Organism: Rhizobium vallis. Proteins placed by automatic annotation (unreviewed entries).

Other members. Genes: acpP (EFQ99_09655, A0A432PPT7), EFQ99_00790 (A0A432PT60)

Pathway: KDO(2)-lipid A biosynthesis (glycolipid biosynthesis) in Rhizobium vallis.
